Organism: Winogradskyella epiphytica. Proteins placed by automatic annotation (unreviewed entries).

Member: glutathione gamma-glutamate hydrolase (EC 3.4.19.13); gamma-glutamyltransferase (EC 2.3.2.2). Genes: DFQ11_102575 (A0A2V4XG13)
  glutathione + H2O = L-cysteinylglycine + L-glutamate [RHEA:28807]
  an N-terminal (5-L-glutamyl)-[peptide] + an alpha-amino acid = 5-L-glutamyl amino acid + an N-terminal L-alpha-aminoacyl-[peptide] [RHEA:23904]
  an S-substituted glutathione + H2O = an S-substituted L-cysteinylglycine + L-glutamate [RHEA:59468]

Pathway: glutathione metabolism (sulfur metabolism) in Winogradskyella epiphytica.
